Galactose metabolism in Dialister succinatiphilus YIT 11850

Class: Carbohydrate metabolism. Proteins placed by automatic annotation (unreviewed entries).

Member: UDP-glucose 4-epimerase (EC 5.1.3.2). Genes: HMPREF9453_00351 (H1CYB3)
  UDP-alpha-D-glucose = UDP-alpha-D-galactose [RHEA:22168]
